Abscisate biosynthesis in Trema andersonii

Class: Plant hormone biosynthesis. Proteins placed by automatic annotation (unreviewed entries).

Member: zeaxanthin epoxidase (EC 1.14.15.21). Genes: PanABA1 (PanWU01x14_302190, A0A2P5ATC2)
  all-trans-zeaxanthin + 4 reduced [2Fe-2S]-[ferredoxin] + 2 O2 + 4 H(+) = all-trans-violaxanthin + 4 oxidized [2Fe-2S]-[ferredoxin] + 2 H2O [RHEA:32443]
